Chorismate biosynthesis in Gluconacetobacter takamatsuzukensis

Class: Metabolic intermediate biosynthesis. Proteins placed by automatic annotation (unreviewed entries).

Sub-pathway: chorismate from D-erythrose 4-phosphate and phosphoenolpyruvate
Step 2 of 7: 3-dehydroquinate synthase (EC 4.2.3.4); shikimate kinase (EC 2.7.1.71). Genes: aroK (HLH27_05360, A0A7W4KCL3)
  7-phospho-2-dehydro-3-deoxy-D-arabino-heptonate = 3-dehydroquinate + phosphate [RHEA:21968]
  shikimate + ATP = 3-phosphoshikimate + ADP + H(+) [RHEA:13121]
Step 3 of 7: 3-dehydroquinate dehydratase (EC 4.2.1.10). Genes: aroQ (HLH27_03300, A0A7W4KBT5)
  3-dehydroquinate = 3-dehydroshikimate + H2O [RHEA:21096]
Step 4 of 7: shikimate dehydrogenase (NADP(+)) (EC 1.1.1.25). Genes: HLH27_15155 (A0A7W4KG56), aroE (HLH27_14785, A0A7W4KG67), aroE (HLH27_15055, A0A7W4PTT4)
  shikimate + NADP(+) = 3-dehydroshikimate + NADPH + H(+) [RHEA:17737]
Step 6 of 7: 3-phosphoshikimate 1-carboxyvinyltransferase (EC 2.5.1.19). Genes: aroA (HLH27_08855, A0A7W4KE28)
  3-phosphoshikimate + phosphoenolpyruvate = 5-O-(1-carboxyvinyl)-3-phosphoshikimate + phosphate [RHEA:21256]
Step 7 of 7: chorismate synthase (EC 4.2.3.5). Genes: aroC (HLH27_13015, A0A7W4PQ44)
  5-O-(1-carboxyvinyl)-3-phosphoshikimate = chorismate + phosphate [RHEA:21020]
